CoA synthesis in Lachnospiraceae nov ERR1022274
Subsystem of AGORA2 Lachnospiraceae nov ERR1022274, a genome-scale metabolic model of Lachnospiraceae nov ERR1022274, version 2.01. It holds 8 reactions and 8 genes.
Reactions are grouped by the subsystem they have in other AGORA2 strains.

reaction | equation | compartment | EC | gene rule | PMID
acyl-carrier protein synthase | apoprotein + CoA -> acyl carrier protein + H+ + adenosine 3,5-bismonophosphate(4-) | cytoplasm | 2.7.8.7 | - | -
2 dehydropantoate 2 reductase | 2-Dehydropantoate + H+ + NADPH <-> NADP+ + (R)-Pantoate | cytoplasm | 1.1.1.169 | ERR1022274.contigs.RAST.CDS.224 or ERR1022274.contigs.RAST.CDS.2629 or ERR1022274.contigs.RAST.CDS.300 or ERR1022274.contigs.RAST.CDS.2350 | -
Pantothenate Kinase | ATP + (R)-Pantothenate -> D-4-Phosphopantothenate + ADP + H+ | cytoplasm | 2.7.1.33 | ERR1022274.contigs.RAST.CDS.2734 | -
Phosphopantothenate-Cysteine Ligase | D-4-Phosphopantothenate + ATP + L-cysteine -> N-((R)-4-Phosphopantothenoyl)-L-cysteine + AMP + H+ + Diphosphate | cytoplasm | 6.3.2.-, 6.3.2.5 | ERR1022274.contigs.RAST.CDS.2732 | -
Phosphopantothenoylcysteine Decarboxylase | N-((R)-4-Phosphopantothenoyl)-L-cysteine + H+ -> CO2 + Pantetheine 4-phosphate | cytoplasm | 4.1.1.36 | ERR1022274.contigs.RAST.CDS.2732 and ERR1022274.contigs.RAST.CDS.2732 | -
Phosphopantetheine Adenylyltransferase (Ec 2.7.7.3) | ATP + H+ + Pantetheine 4-phosphate -> Dephospho-CoA + Diphosphate | cytoplasm | - | ERR1022274.contigs.RAST.CDS.3091 | -
Dephospho Coenzyme A Kinase | ATP + Dephospho-CoA -> ADP + CoA + H+ | cytoplasm | 2.7.1.24 | ERR1022274.contigs.RAST.CDS.2900 | -
(R)-4-Phosphopantothenate:L-Cysteine Ligase Ec:6.3.2.5 | D-4-Phosphopantothenate + CTP + L-cysteine -> N-((R)-4-Phosphopantothenoyl)-L-cysteine + CMP + H+ + Diphosphate | cytoplasm | 6.3.2.5 | ERR1022274.contigs.RAST.CDS.2732 | -

Genes: ERR1022274.contigs.RAST.CDS.2900, ERR1022274.contigs.RAST.CDS.224, ERR1022274.contigs.RAST.CDS.2629, ERR1022274.contigs.RAST.CDS.300, ERR1022274.contigs.RAST.CDS.2350, ERR1022274.contigs.RAST.CDS.2734, ERR1022274.contigs.RAST.CDS.2732, ERR1022274.contigs.RAST.CDS.3091